DTTP biosynthesis in Frischella perrara

Class: Pyrimidine metabolism. Proteins placed by automatic annotation (unreviewed entries).

Member: thymidylate synthase (EC 2.1.1.45). Genes: thyA (FPB0191_00128, A0A0A7RXD7)
  dUMP + (6R)-5,10-methylene-5,6,7,8-tetrahydrofolate = 7,8-dihydrofolate + dTMP [RHEA:12104]
